1867263.3 (emmamglass/ProbioticsAndWomensHealth): Phenylalanine, tyrosine and tryptophan biosynthesis
Organism: Elizabethkingia occulta
18 reactions and 21 genes.
The model file names no subsystems; reactions are grouped by the subsystem or pathway that their identifiers have in BiGG, VMH, KEGG or MetaCyc, so a group may be only a fragment of its pathway.
Identifiers like ptp:RCA23_c30470 are KEGG genes, often of other species, which seem to stand in for this genome's matching genes.

1. Shikimate 5-Dehydrogenase (rxn27110_c), EC 1.1.1.25, 1.1.1.282
   Shikimate + NADP <=> NADPH + H+ + 3-Dehydroshikimate  (cytosol)
   Genes: ptp:RCA23_c30470 or elz:FCS00_15830 or puv:PUV_21100

2. 3-DEHYDROQUINATE-DEHYDRATASE-RXN (rxn30580_c), EC 4.2.1.10
   5-Dehydroquinate <=> 3-Dehydroshikimate + H2O  (cytosol)
   Genes: ego:BBD34_07910 or puv:PUV_21100

3. L-Arogenate hydro-lyase (decarboxylating) (rxn19253_c), EC 4.2.1.51, 4.2.1.91
   Pretyrosine + H+ => H2O + CO2 + L-Phenylalanine  (cytosol)
   Genes: ego:BBD34_18570

4. ATP:shikimate 3-phosphotransferase (rxn38710_c), EC 2.7.1.71
   ATP + Shikimate <=> ADP + H+ + 3-phosphoshikimate  (cytosol)
   Genes: pdt:Prede_0027 or ego:BBD34_12695

5. 3-Phosphoshikimate 1-Carboxyvinyltransferase (rxn33166_c), EC 2.5.1.19
   3-phosphoshikimate + Phosphoenolpyruvate => 5-O--1-Carboxyvinyl-3-phosphoshikimate + Phosphate  (cytosol)
   Genes: ego:BBD34_10505 or rar:RIA_1481

6. Chorismate Synthase (rxn32460_c), EC 4.2.3.5
   5-O--1-Carboxyvinyl-3-phosphoshikimate => Phosphate + Chorismate  (cytosol)
   Genes: egm:AYC65_15280

7. ANS (rxn38043_c), EC 4.1.3.27
   L-Glutamine + Chorismate => Pyruvate + L-Glutamate + H+ + Anthranilate  (cytosol)
   Genes: ego:BBD34_18850 or elz:FCS00_00390

8. ANPRT (rxn38274_c), EC 2.4.2.18
   Anthranilate + PRPP => PPi + H+ + N-5-phosphoribosyl-anthranilate  (cytosol)
   Genes: ego:BBD34_18845 or daa:AKL17_1428

9. Pra Isomerase (rxn28082_c), EC 5.3.1.24
   N-5-phosphoribosyl-anthranilate <=> 1-(2-carboxyphenylamino)-1-deoxyribulose 5-phosphate  (cytosol)
   Genes: ego:BBD34_18835

10. 1-(2-Carboxyphenylamino)-1-deoxy-D-ribulose-5-phosphate (rxn33706_c), EC 4.1.1.48
   1-(2-carboxyphenylamino)-1-deoxyribulose 5-phosphate + H+ => H2O + CO2 + Indoleglycerol phosphate  (cytosol)
   Genes: ego:BBD34_18840

11. (1S,2R)-1-C-(Indol-3-Yl)Glycerol 3-Phosphate D-Glyceraldehyde-3-Phosphate-Lyase (rxn33281_c), EC 4.1.2.8, 4.2.1.20
   Indoleglycerol phosphate <=> Glyceraldehyde3-phosphate + indol  (cytosol)
   Genes: elz:FCS00_00415 or elz:FCS00_00420

12. L-Serine hydro-lyase (adding indoleglycerol-phosphate) (rxn30979_c), EC 4.2.1.122, 4.2.1.20
   L-Serine + indol => L-Tryptophan + H2O  (cytosol)
   Genes: elz:FCS00_00415 or elz:FCS00_00420

13. Chorismate Pyruvate-Lyase (Amino-Accepting; Anthranilate-Forming) (rxn32242_c), EC 4.1.3.27
   NH3 + Chorismate => H2O + Pyruvate + H+ + Anthranilate  (cytosol)
   Genes: ego:BBD34_18850 or elz:FCS00_00390

14. Chorismate Mutase (rxn33299_c), EC 5.4.99.5
   Chorismate => Prephenate  (cytosol)
   Genes: elb:VO54_00708

15. Prephenate Dehydrogenase (rxn33078_c), EC 1.3.1.12
   Prephenate + NAD => NADH + CO2 + p-hydroxyphenylpyruvate  (cytosol)
   Genes: elz:FCS00_16745

16. Prephenate Dehydratase (rxn33346_c), EC 4.2.1.51, 4.2.1.91
   H+ + Prephenate => H2O + CO2 + Phenylpyruvate  (cytosol)
   Genes: ego:BBD34_18570

17. Phosphoenolpyruvate:D-Erythrose-4-Phosphate C-(1-Carboxyvinyl)Transferase (Phosphate Hydrolysing, 2-Carboxy-2-Oxoethyl-Forming) (rxn01332_c), EC 2.5.1.54, 4.1.2.15
   H2O + Phosphoenolpyruvate + D-Erythrose4-phosphate => DAHP + Phosphate  (cytosol)

18. 3-Dehydroquinate-Synthase-Rxn.D (rxn32559_c), EC 4.2.3.4
   DAHP => Phosphate + 5-Dehydroquinate  (cytosol)
   Genes: eao:BD94_2426

Genes: elz:FCS00_00415, elz:FCS00_00420, ego:BBD34_07910, puv:PUV_21100, elz:FCS00_16745, ego:BBD34_10505, rar:RIA_1481, eao:BD94_2426, egm:AYC65_15280, ego:BBD34_18850, elz:FCS00_00390, ego:BBD34_18840, ptp:RCA23_c30470, elz:FCS00_15830, ego:BBD34_18835, ego:BBD34_18570, elb:VO54_00708, ego:BBD34_18845, daa:AKL17_1428, pdt:Prede_0027, ego:BBD34_12695